EMBL GEMs Tenacibaculum maritimum NBRC 15946 NCIMB 2154: Lysine biosynthesis
Organism: Tenacibaculum maritimum NBRC 15946 NCIMB 2154
4 reactions and 3 genes.
The model file names no subsystems; reactions are grouped by the subsystem or pathway that their identifiers have in BiGG, VMH, KEGG or MetaCyc, so a group may be only a fragment of its pathway.

1. Dihydrodipicolinate reductase (NADH) reversible, EC 1.3.1.26
   2,3-Dihydrodipicolinate + H+ + NADH <-> NAD+ + 2,3,4,5-Tetrahydrodipicolinate  (cytosol)
   Genes: WP_024742289.1

2. L-2,3,4,5-tetrahydrodipicolinate N2-acetyltransferase, EC 2.3.1.89
   Acetyl-CoA + H2O + 2,3,4,5-Tetrahydrodipicolinate -> CoA + N-Acetyl-L-2-amino-6-oxopimelate  (cytosol)
   Genes: WP_024740154.1

3. E N-acetyl-L,L-diaminopimelate aminotransferase, EC 2.6.1.-
   L-Glutamate + N-Acetyl-L-2-amino-6-oxopimelate <-> 2-Oxoglutarate + N6-Acetyl-LL-2,6-diaminoheptanedioate  (cytosol)
   Genes: WP_024742096.1

4. N-acetyl-L,L-diaminopimelate deacetylase, EC 3.5.1.47
   H2O + N6-Acetyl-LL-2,6-diaminoheptanedioate <-> LL-2,6-Diaminoheptanedioate + Acetate  (cytosol)